Organism: Pangasianodon hypophthalmus. Proteins placed by automatic annotation (unreviewed entries).

Sub-pathway: CDP-diacylglycerol from sn-glycerol 3-phosphate
Step 1 of 3: glycerol-3-phosphate 1-O-acyltransferase (EC 2.3.1.15). Genes: PHYPO_G00036110 (A0A5N5MKY1)
  sn-glycerol 3-phosphate + an acyl-CoA = a 1-acyl-sn-glycero-3-phosphate + CoA [RHEA:15325]
  sn-glycerol 3-phosphate + hexadecanoyl-CoA = 1-hexadecanoyl-sn-glycero-3-phosphate + CoA [RHEA:35723]
  sn-glycerol 3-phosphate + (9Z)-octadecenoyl-CoA = 1-(9Z-octadecenoyl)-sn-glycero-3-phosphate + CoA [RHEA:37199]
  dodecanoyl-CoA + sn-glycerol 3-phosphate = 1-dodecanoyl-sn-glycerol 3-phosphate + CoA [RHEA:35727]
  (9Z,12Z)-octadecadienoyl-CoA + sn-glycerol 3-phosphate = 1-(9Z,12Z)-octadecadienoyl-sn-glycero-3-phosphate + CoA [RHEA:37203]
  sn-glycerol 3-phosphate + octadecanoyl-CoA = 1-octadecanoyl-sn-glycero-3-phosphate + CoA [RHEA:37195]
  1-acyl-sn-glycero-3-phospho-(1'-sn-glycerol) + an acyl-CoA = a 1,2-diacyl-sn-glycero-3-phospho-(1'-sn-glycerol) + CoA [RHEA:33203]
Step 3 of 3: phosphatidate cytidylyltransferase (EC 2.7.7.41). Genes: PHYPO_G00114570 (A0A5N5L2W1)
  a 1,2-diacyl-sn-glycero-3-phosphate + CTP + H(+) = a CDP-1,2-diacyl-sn-glycerol + diphosphate [RHEA:16229]
Step 3 of 3: phosphatidate cytidylyltransferase (EC 2.7.7.41). Genes: PHYPO_G00142020 (A0A5N5KE43)
  a 1,2-diacyl-sn-glycero-3-phosphate + CTP + H(+) = a CDP-1,2-diacyl-sn-glycerol + diphosphate [RHEA:16229]
  1-octadecanoyl-2-(5Z,8Z,11Z,14Z-eicosatetraenoyl)-sn-glycero-3-phosphate + CTP + H(+) = 1-octadecanoyl-2-(5Z,8Z,11Z,14Z-eicosatetraenoyl)-sn-glycero-3-cytidine-5'-diphosphate + diphosphate [RHEA:45648]
  1,2-di-(5Z,8Z,11Z,14Z)-eicosatetraenoyl-sn-glycero-3-phosphate + CTP + H(+) = 1,2-di-(5Z,8Z,11Z,14Z-eicosatetraenoyl)-sn-glycero-3-cytidine-5'-diphosphate + diphosphate [RHEA:45656]
  1-octadecanoyl-2-(9Z,12Z-octadecadienoyl)-sn-glycero-3-phosphate + CTP + H(+) = 1-octadecanoyl-2-(9Z,12Z-octadecadienoyl)-sn-glycero-3-cytidine-5'-diphosphate + diphosphate [RHEA:45660]
  1,2-di-(9Z,12Z-octadecadienoyl)-sn-glycero-3-phosphate + CTP + H(+) = 1,2-di-(9Z,12Z-octadecadienoyl)-sn-glycero-3-cytidine-5'-diphosphate + diphosphate [RHEA:45672]
  1,2-di-(9Z-octadecenoyl)-sn-glycero-3-phosphate + CTP + H(+) = 1,2-di-(9Z-octadecenoyl)-sn-glycero-3-cytidine-5'-diphosphate + diphosphate [RHEA:45676]
  1-octadecanoyl-2-(4Z,7Z,10Z,13Z,16Z,19Z-docosahexaenoyl)-sn-glycero-3-phosphate + CTP + H(+) = 1-octadecanoyl-2-(4Z,7Z,10Z,13Z,16Z,19Z-docosahexaenoyl)-sn-glycero-3-cytidine-5'-diphosphate + diphosphate [RHEA:45668]
  1-octadecanoyl-2-(9Z-octadecenoyl)-sn-glycero-3-phosphate + CTP + H(+) = 1-octadecanoyl-2-(9Z-octadecenoyl)-sn-glycero-3-cytidine-5'-diphosphate + diphosphate [RHEA:45664]
  1-hexadecanoyl-2-(5Z,8Z,11Z,14Z-eicosatetraenoyl)-sn-glycero-3-phosphate + CTP + H(+) = 1-hexadecanoyl-2-(5Z,8Z,11Z,14Z-eicosatetraenoyl)-sn-glycero-3-cytidine-5'-diphosphate + diphosphate [RHEA:45652]
Step 3 of 3: phosphatidate cytidylyltransferase (EC 2.7.7.41). Genes: PHYPO_G00143820 (A0A5N5KEJ5)
  a 1,2-diacyl-sn-glycero-3-phosphate + CTP + H(+) = a CDP-1,2-diacyl-sn-glycerol + diphosphate [RHEA:16229]
  1-octadecanoyl-2-(4Z,7Z,10Z,13Z,16Z,19Z-docosahexaenoyl)-sn-glycero-3-phosphate + CTP + H(+) = 1-octadecanoyl-2-(4Z,7Z,10Z,13Z,16Z,19Z-docosahexaenoyl)-sn-glycero-3-cytidine-5'-diphosphate + diphosphate [RHEA:45668]
  1-hexadecanoyl-2-(5Z,8Z,11Z,14Z-eicosatetraenoyl)-sn-glycero-3-phosphate + CTP + H(+) = 1-hexadecanoyl-2-(5Z,8Z,11Z,14Z-eicosatetraenoyl)-sn-glycero-3-cytidine-5'-diphosphate + diphosphate [RHEA:45652]
  1,2-di-(9Z,12Z-octadecadienoyl)-sn-glycero-3-phosphate + CTP + H(+) = 1,2-di-(9Z,12Z-octadecadienoyl)-sn-glycero-3-cytidine-5'-diphosphate + diphosphate [RHEA:45672]
  1-octadecanoyl-2-(9Z-octadecenoyl)-sn-glycero-3-phosphate + CTP + H(+) = 1-octadecanoyl-2-(9Z-octadecenoyl)-sn-glycero-3-cytidine-5'-diphosphate + diphosphate [RHEA:45664]
  1,2-di-(9Z-octadecenoyl)-sn-glycero-3-phosphate + CTP + H(+) = 1,2-di-(9Z-octadecenoyl)-sn-glycero-3-cytidine-5'-diphosphate + diphosphate [RHEA:45676]
  1-octadecanoyl-2-(5Z,8Z,11Z,14Z-eicosatetraenoyl)-sn-glycero-3-phosphate + CTP + H(+) = 1-octadecanoyl-2-(5Z,8Z,11Z,14Z-eicosatetraenoyl)-sn-glycero-3-cytidine-5'-diphosphate + diphosphate [RHEA:45648]
  1,2-di-(5Z,8Z,11Z,14Z)-eicosatetraenoyl-sn-glycero-3-phosphate + CTP + H(+) = 1,2-di-(5Z,8Z,11Z,14Z-eicosatetraenoyl)-sn-glycero-3-cytidine-5'-diphosphate + diphosphate [RHEA:45656]
  1-octadecanoyl-2-(9Z,12Z-octadecadienoyl)-sn-glycero-3-phosphate + CTP + H(+) = 1-octadecanoyl-2-(9Z,12Z-octadecadienoyl)-sn-glycero-3-cytidine-5'-diphosphate + diphosphate [RHEA:45660]

Not placed at a step:
Other members. Genes: PHYPO_G00143790 (A0A5N5KEJ0)

Pathway: CDP-diacylglycerol biosynthesis (phospholipid metabolism) in Pangasianodon hypophthalmus.
